Organism: Schrenkiella parvula
Source: MapMan bin assignment (PLAZA 5.0)

VRN/FIS/EMF core subcomplexes (8):
Sp1g01600, Sp3g18760, Sp4g02390, Sp4g17930, Sp6g01900, Sp6g13430, Sp6g19890, Sp7g17270

Associated protein factors (15):
Sp1g38400, Sp3g32350, Sp6g19100, Sp2g22840, Sp5g00260, Sp1g20410, Sp3g02180, Sp5g12250, Sp7g28080, Sp2g29070, Sp3g21980, Sp3g16320, Sp3g19340, Sp3g22200, Sp1g36800

MapMan bin: Chromatin organisation > post-translational histone modification > histone lysine methylation > class-I histone methyltransferase activities > PRC2 histone methylation complex
Identifier: 12.3.3.2.1
Parent bin: Chromatin organisation > post-translational histone modification > histone lysine methylation > class-I histone methyltransferase activities
Child terms with annotated genes: Chromatin organisation > post-translational histone modification > histone lysine methylation > class-I histone methyltransferase activities > PRC2 histone methylation complex > VRN/FIS/EMF core subcomplexes (8); Chromatin organisation > post-translational histone modification > histone lysine methylation > class-I histone methyltransferase activities > PRC2 histone methylation complex > associated protein factors (15)
